Organism: Olea europaea
Source: MapMan bin assignment (PLAZA 5.0)

Genes assigned to this bin (1):
- Oeu049972.1

MapMan bin: Cytoskeleton organisation > plastid movement > WEB1-PMI2 actin filament reorganisation complex > component WEB1
Identifier: 20.5.7.1
Parent bin: Cytoskeleton organisation > plastid movement > WEB1-PMI2 actin filament reorganisation complex
